Polypeptide chain elongation in Didymodactylos carnosus

Class: Protein biosynthesis. Proteins placed by automatic annotation (unreviewed entries).

Other members. Genes: GPM918_LOCUS11506 (A0A814DNI6)
